Organism: Triticum turgidum
Source: MapMan bin assignment (PLAZA 5.0)

Genes assigned to this bin (4):
TRITD6Av1G179880, TRITD6Bv1G168530, TRITD7Av1G078890, TRITD7Bv1G053880

MapMan bin: RNA processing > RNA surveillance > mRNA deadenylation-dependent decay > mRNA decapping complex > scaffold component VCS
Identifier: 16.4.2.2.4
Parent bin: RNA processing > RNA surveillance > mRNA deadenylation-dependent decay > mRNA decapping complex
